Organism: Constantimarinum furrinae ALE3EI, genome GCF_014295415.1 (Bacteroidota); 21 of 21 orthologous groups of one pathway present.

- RpsA, Ribosomal protein S1 (COG0539): ALE3EI_RS11720 (WP_186988879.1, 637 aa)
- RpsB, Ribosomal protein S2 (COG0052): ALE3EI_RS05975 (WP_186991911.1, 263 aa)
- RpsC, Ribosomal protein S3 (COG0092): ALE3EI_RS07475 (WP_186987665.1, 240 aa)
- RpsD, Ribosomal protein S4 or related protein (COG0522): ALE3EI_RS07570 (WP_186987681.1, 201 aa)
- RpsE, Ribosomal protein S5 (COG0098): ALE3EI_RS07530 (WP_186987675.1, 174 aa)
- RpsF, Ribosomal protein S6 (COG0360): ALE3EI_RS10100 (WP_186988291.1, 112 aa)
- RpsG, Ribosomal protein S7 (COG0049): ALE3EI_RS07430 (WP_186987658.1, 158 aa)
- RpsH, Ribosomal protein S8 (COG0096): ALE3EI_RS07515 (WP_186987672.1, 133 aa)
- RpsI, Ribosomal protein S9 (COG0103): ALE3EI_RS05980 (WP_186991913.1, 128 aa)
- RpsJ, Ribosomal protein S10 (COG0051): ALE3EI_RS07440 (WP_010181931.1, 101 aa)
- RpsK, Ribosomal protein S11 (COG0100): ALE3EI_RS07565 (WP_186987680.1, 132 aa)
- RpsL, Ribosomal protein S12 (COG0048): ALE3EI_RS07425 (WP_010230128.1, 124 aa)
- RpsM, Ribosomal protein S13 (COG0099): ALE3EI_RS07560 (WP_186987679.1, 124 aa)
- RpsN, Ribosomal protein S14 (COG0199): ALE3EI_RS07510 (WP_186987671.1, 89 aa)
- RpsO, Ribosomal protein S15P/S13E (COG0184): ALE3EI_RS01640 (WP_186990185.1, 89 aa)
- RpsP, Ribosomal protein S16 (COG0228): ALE3EI_RS03155 (WP_186990762.1, 204 aa)
- RpsQ, Ribosomal protein S17 (COG0186): ALE3EI_RS07490 (WP_186987668.1, 85 aa)
- RpsR, Ribosomal protein S18 (COG0238): ALE3EI_RS10105 (WP_034258573.1, 98 aa)
- RpsS, Ribosomal protein S19 (COG0185): ALE3EI_RS07465 (WP_105214611.1, 92 aa)
- RpsT, Ribosomal protein S20 (COG0268): ALE3EI_RS07900 (WP_186987743.1, 83 aa)
- RpsU, Ribosomal protein S21 (COG0828): ALE3EI_RS08575 (WP_186992336.1, 64 aa)

Pathway or system: Ribosome 30S subunit.
